Glycolysis / Gluconeogenesis - Candidatus Nitrospira neomarina
KEGG pathway nneo00010
Organism: Candidatus Nitrospira neomarina (Prokaryotes > Bacteria > Nitrospirota > Nitrospira)
Genes are placed on KEGG's reference pathway by orthology. The organism may not use every step.
Class: Metabolism > Carbohydrate metabolism

Glycolysis is the process of converting glucose into pyruvate and generating small amounts of ATP (energy) and NADH (reducing power). It is a central pathway that produces important precursor metabolites: six-carbon compounds of glucose-6P and fructose-6P and three-carbon compounds of glycerone-P, glyceraldehyde-3P, glycerate-3P, phosphoenolpyruvate, and pyruvate. Acetyl-CoA, another important precursor metabolite, is produced by oxidative decarboxylation of pyruvate. When the enzyme genes of this pathway are examined in completely sequenced genomes, the reaction steps of three-carbon compounds from glycerone-P to pyruvate form a conserved core module, which is found in almost all organisms and which sometimes contains operon structures in bacterial genomes. Gluconeogenesis is a synthesis pathway of glucose from noncarbohydrate precursors. It is essentially a reversal of glycolysis with minor variations of alternative paths.

[Glycolysis (Embden-Meyerhof pathway), glucose => pyruvate (module M00001, complete in this genome)]
1) alpha-D-Glucose => alpha-D-Glucose 6-phosphate. ATP + alpha-D-Glucose <=> ADP + alpha-D-Glucose 6-phosphate (R01786, EC 2.7.1.2). Catalysed by glucokinase: glk (PQG83_17190). Alternatively: Polyphosphate + alpha-D-Glucose <=> Polyphosphate + alpha-D-Glucose 6-phosphate (R02189, EC 2.7.1.63). Catalysed by polyphosphate glucokinase: PQG83_12025.
2) alpha-D-Glucose 6-phosphate <=> D-Fructose 6-phosphate (R13199, EC 5.3.1.9). Catalysed by glucose-6-phosphate isomerase: pgi (PQG83_04005); transaldolase / glucose-6-phosphate isomerase: PQG83_19625.
3) D-Fructose 6-phosphate => D-Fructose 1,6-bisphosphate. ATP + D-Fructose 6-phosphate <=> ADP + D-Fructose 1,6-bisphosphate (R00756, EC 2.7.1.11). Catalysed by ATP-dependent phosphofructokinase / diphosphate-dependent phosphofructokinase: pfp (PQG83_00055).
4) D-Fructose 1,6-bisphosphate <=> Glycerone phosphate + D-Glyceraldehyde 3-phosphate (R01068, EC 4.1.2.13). Catalysed by fructose 1,6-bisphosphate aldolase/phosphatase: fbp (PQG83_00615); fructose-bisphosphate aldolase, class I: PQG83_03865.
5) Glycerone phosphate <=> D-Glyceraldehyde 3-phosphate. D-Glyceraldehyde 3-phosphate <=> Glycerone phosphate (R01015, EC 5.3.1.1). Catalysed by triosephosphate isomerase (TIM): tpiA (PQG83_18925).
6) D-Glyceraldehyde 3-phosphate <=> 3-Phospho-D-glyceroyl phosphate. D-Glyceraldehyde 3-phosphate + Orthophosphate + NAD+ <=> 3-Phospho-D-glyceroyl phosphate + NADH + H+ (R01061, EC 1.2.1.12). Catalysed by glyceraldehyde 3-phosphate dehydrogenase (phosphorylating): gap (PQG83_18935).
7) 3-Phospho-D-glyceroyl phosphate <=> 3-Phospho-D-glycerate. ATP + 3-Phospho-D-glycerate <=> ADP + 3-Phospho-D-glyceroyl phosphate (R01512, EC 2.7.2.3). Catalysed by phosphoglycerate kinase: PQG83_18930.
8) 3-Phospho-D-glycerate <=> 2-Phospho-D-glycerate. 2-Phospho-D-glycerate <=> 3-Phospho-D-glycerate (R01518, EC 5.4.2.11, 5.4.2.12). Catalysed by 2,3-bisphosphoglycerate-dependent phosphoglycerate mutase: PQG83_11535, PQG83_14970; 2,3-bisphosphoglycerate-independent phosphoglycerate mutase: PQG83_05135, PQG83_12405.
9) 2-Phospho-D-glycerate <=> Phosphoenolpyruvate. 2-Phospho-D-glycerate <=> Phosphoenolpyruvate + H2O (R00658, EC 4.2.1.11). Catalysed by enolase 1/2/3: PQG83_05140, eno (PQG83_05970).
10) Phosphoenolpyruvate => Pyruvate. ATP + Pyruvate <=> ADP + Phosphoenolpyruvate (R00200, EC 2.7.1.40). Catalysed by pyruvate kinase: pyk (PQG83_16310), pyk (PQG83_19255).

[Pyruvate oxidation, pyruvate => acetyl-CoA (module M00307, complete in this genome)]
1) Pyruvate + Thiamin diphosphate => 2-(alpha-Hydroxyethyl)thiamine diphosphate. Pyruvate + Thiamin diphosphate <=> 2-(alpha-Hydroxyethyl)thiamine diphosphate + CO2 (R00014, EC 1.2.4.1). Catalysed by pyruvate dehydrogenase E1 component subunit alpha: pdhA (PQG83_10275); pyruvate dehydrogenase E1 component subunit beta: PQG83_10270.
2) 2-(alpha-Hydroxyethyl)thiamine diphosphate + Enzyme N6-(lipoyl)lysine <=> [Dihydrolipoyllysine-residue acetyltransferase] S-acetyldihydrolipoyllysine + Thiamin diphosphate (R03270, EC 1.2.4.1). Catalysed by pyruvate dehydrogenase E1 component subunit alpha: pdhA; pyruvate dehydrogenase E1 component subunit beta: PQG83_10270.
3) [Dihydrolipoyllysine-residue acetyltransferase] S-acetyldihydrolipoyllysine <=> Acetyl-CoA + Enzyme N6-(dihydrolipoyl)lysine. Acetyl-CoA + Enzyme N6-(dihydrolipoyl)lysine <=> CoA + [Dihydrolipoyllysine-residue acetyltransferase] S-acetyldihydrolipoyllysine (R02569, EC 2.3.1.12). Catalysed by pyruvate dehydrogenase E2 component (dihydrolipoyllysine-residue acetyltransferase): PQG83_10265.
- Alternative to steps 1-3: Pyruvate => Acetyl-CoA. Pyruvate + CoA + NAD+ <=> Acetyl-CoA + CO2 + NADH + H+ (R00209, EC 1.2.1.104). Catalysed by pyruvate dehydrogenase E1 component subunit alpha: pdhA; pyruvate dehydrogenase E1 component subunit beta: PQG83_10270; dihydrolipoyl dehydrogenase: lpdA (PQG83_06640); pyruvate dehydrogenase E2 component (dihydrolipoyllysine-residue acetyltransferase): PQG83_10265. Alternatively: 2 Reduced ferredoxin + Acetyl-CoA + CO2 + 2 H+ <=> 2 Oxidized ferredoxin + Pyruvate + CoA (R01196, EC 1.2.7.1). Catalysed by pyruvate ferredoxin oxidoreductase alpha subunit: PQG83_13515, PQG83_13785, porA (PQG83_20720); pyruvate ferredoxin oxidoreductase beta subunit: PQG83_13510, PQG83_13805, PQG83_20725; pyruvate ferredoxin oxidoreductase delta subunit: PQG83_13500; pyruvate ferredoxin oxidoreductase gamma subunit: PQG83_13505, PQG83_13800, PQG83_20715.
4) Enzyme N6-(dihydrolipoyl)lysine <=> Enzyme N6-(lipoyl)lysine. Enzyme N6-(dihydrolipoyl)lysine + NAD+ <=> Enzyme N6-(lipoyl)lysine + NADH + H+ (R07618, EC 1.8.1.4). Catalysed by dihydrolipoyl dehydrogenase: lpdA.

[Further reactions]
- D-Fructose 1,6-bisphosphate => D-Fructose 6-phosphate. D-Fructose 1,6-bisphosphate + H2O <=> D-Fructose 6-phosphate + Orthophosphate (R00762, EC 3.1.3.11). Catalysed by fructose 1,6-bisphosphate aldolase/phosphatase: fbp; fructose-1,6-bisphosphatase I: fbp (PQG83_03840).
- beta-D-Glucose => beta-D-Glucose 6-phosphate. ATP + beta-D-Glucose <=> ADP + beta-D-Glucose 6-phosphate (R01600, EC 2.7.1.2). Catalysed by glucokinase: glk.
- beta-D-Glucose => beta-D-Glucose 6-phosphate. Polyphosphate + beta-D-Glucose <=> Polyphosphate + beta-D-Glucose 6-phosphate (R02187, EC 2.7.1.63). Catalysed by polyphosphate glucokinase: PQG83_12025.
- alpha-D-Glucose 6-phosphate <=> beta-D-Glucose 6-phosphate (R02739, EC 5.3.1.9). Catalysed by glucose-6-phosphate isomerase: pgi; transaldolase / glucose-6-phosphate isomerase: PQG83_19625.
- alpha-D-Glucose 6-phosphate <=> beta-D-Fructose 6-phosphate (R02740, EC 5.3.1.9). Catalysed by glucose-6-phosphate isomerase: pgi; transaldolase / glucose-6-phosphate isomerase: PQG83_19625.
- D-Fructose 6-phosphate <=> D-Fructose 1,6-bisphosphate. Diphosphate + D-Fructose 6-phosphate <=> Orthophosphate + D-Fructose 1,6-bisphosphate (R00764, EC 2.7.1.90). Catalysed by ATP-dependent phosphofructokinase / diphosphate-dependent phosphofructokinase: pfp.
- Pyruvate <=> Phosphoenolpyruvate. ATP + Pyruvate + H2O <=> AMP + Phosphoenolpyruvate + Orthophosphate (R00199, EC 2.7.9.2). Catalysed by pyruvate, water dikinase: ppsA (PQG83_00230).
- Pyruvate <=> Phosphoenolpyruvate. ATP + Pyruvate + Orthophosphate <=> AMP + Phosphoenolpyruvate + Diphosphate (R00206, EC 2.7.9.1). Catalysed by pyruvate, orthophosphate dikinase: ppdK (PQG83_09280).
- Acetate => Acetyl-CoA. ATP + Acetate + CoA <=> AMP + Diphosphate + Acetyl-CoA (R00235, EC 6.2.1.1). Catalysed by acetyl-CoA synthetase: acs (PQG83_05765).
- Ethanol <=> Acetaldehyde. Ethanol + NADP+ <=> Acetaldehyde + NADPH + H+ (R00746, EC 1.1.1.2). Catalysed by alcohol dehydrogenase (NADP+): PQG83_07125, PQG83_08485.
- Ethanol <=> Acetaldehyde. Ethanol + NAD+ <=> Acetaldehyde + NADH + H+ (R00754, EC 1.1.1.1). Catalysed by alcohol dehydrogenase, propanol-preferring: PQG83_00945.
- D-Glucose 1-phosphate <=> alpha-D-Glucose 6-phosphate (R00959, EC 5.4.2.2). Catalysed by phosphoglucomutase: pgm (PQG83_08035); phosphomannomutase / phosphoglucomutase: PQG83_03835.

[Compounds on the reference map, across all species]
Pyruvate; Acetyl-CoA; D-Glucose; Acetate; Oxaloacetate; Thiamin diphosphate; Phosphoenolpyruvate; Acetaldehyde; D-Fructose 6-phosphate; D-Glucose 1-phosphate; Glycerone phosphate; D-Glyceraldehyde 3-phosphate; (S)-Lactate; 3-Phospho-D-glycerate; beta-D-Glucose; 3-Phospho-D-glyceroyl phosphate; alpha-D-Glucose; D-Fructose 1,6-bisphosphate; Ethanol; 2-Phospho-D-glycerate; alpha-D-Glucose 6-phosphate; 2,3-Bisphospho-D-glycerate; beta-D-Glucose 6-phosphate; Salicin; 2-(alpha-Hydroxyethyl)thiamine diphosphate; Arbutin; Arbutin 6-phosphate; Salicin 6-phosphate; Enzyme N6-(lipoyl)lysine; Enzyme N6-(dihydrolipoyl)lysine; [Dihydrolipoyllysine-residue acetyltransferase] S-acetyldihydrolipoyllysine

[Modules complete in this genome]
- Glycolysis, core module involving three-carbon compounds (M00002)
- Glycolysis (Embden-Meyerhof pathway), glucose => pyruvate (M00001)
- Pyruvate oxidation, pyruvate => acetyl-CoA (M00307)

[Related pathways]
- Citrate cycle (TCA cycle); Pentose phosphate pathway; Starch and sucrose metabolism; Pyruvate metabolism; Propanoate metabolism; Carbon fixation by Calvin cycle
